Organism: Brachypodium distachyon
Source: MapMan bin assignment (PLAZA 5.0)

Genes assigned to this bin (2):
- LOC100837177 (uncharacterized LOC100837177)
- LOC100845100 (uncharacterized LOC100845100)

MapMan bin: Cell wall organisation > hemicellulose > xylan > biosynthesis > xylan alpha-1,3-arabinosyltransferase
Identifier: 21.2.2.1.4
Parent bin: Cell wall organisation > hemicellulose > xylan > biosynthesis
